Chorismate biosynthesis in Chryseobacterium antibioticum

Class: Metabolic intermediate biosynthesis. Proteins placed by automatic annotation (unreviewed entries).

Sub-pathway: chorismate from D-erythrose 4-phosphate and phosphoenolpyruvate
Step 3 of 7: 3-dehydroquinate dehydratase (EC 4.2.1.10). Genes: aroQ (HHL23_06325, A0A7Y0ALD5)
  3-dehydroquinate = 3-dehydroshikimate + H2O [RHEA:21096]
Step 5 of 7: shikimate kinase (EC 2.7.1.71). Genes: aroK (HHL23_17600, A0A7Y0AQE0)
  shikimate + ATP = 3-phosphoshikimate + ADP + H(+) [RHEA:13121]
Step 6 of 7: 3-phosphoshikimate 1-carboxyvinyltransferase (EC 2.5.1.19). Genes: HHL23_01420 (A0A7Y0AJF8)
  3-phosphoshikimate + phosphoenolpyruvate = 5-O-(1-carboxyvinyl)-3-phosphoshikimate + phosphate [RHEA:21256]
Step 7 of 7: chorismate synthase (EC 4.2.3.5). Genes: aroC (HHL23_04815, A0A7Y0AKM2)
  5-O-(1-carboxyvinyl)-3-phosphoshikimate = chorismate + phosphate [RHEA:21020]
